Organism: Rattus norvegicus (translated from human by orthology)

Regulation collected from pathway and interaction resources:
- Mapkapk2 activates [this gene product] [HPRD, HPRD-phos, PhosphoPoint, PhosphoSite, REACH, SIGNOR, Sparser, Wang, iPTMnet, phosphoELM; PMID 10318869, 10753652, 12171911, 8413226, 11859076, 1547771, 92191991, 21074607, 20626350]
- Camk2a activates [this gene product] [HINT, HPRD, HPRD-phos, PhosphoPoint, PhosphoSite, SIGNOR, iPTMnet, phosphoELM; PMID 10318869, 10753652, 8413226, 12171911, 11859076, 12684542]
- Csnk2a1 (Casein kinase II subunit alpha) activates [this gene product] [Cui2007, HPRD, HPRD-phos, PhosphoNetworks, PhosphoPoint, PhosphoSite, RLIMS-P, SIGNOR, Wang, iPTMnet, phosphoELM; PMID 1740119, 18669648, 2046671, 1547771, 92191991, 19778940]
- Myocd activates [this gene product] [BioGRID, HINT, HPRD, SIGNOR, SPIKE; PMID 15014501, 12397177, 17360478, 11439182, 21673106, 17145710]
- Rps6ka2 acts on [this gene product] [HPRD, PhosphoPoint, PhosphoSite, Sparser, phosphoELM; PMID 10318869, 10753652, 12171911, 8413226, 32933333]
- Rps6ka3 activates [this gene product] [HPRD, NCI-PID, NetworKIN, PhosphoPoint, PhosphoSite, Wang, phosphoELM; PMID 10318869, 10753652, 12171911, 17570479, 8413226]
- Mrtfb activates [this gene product] [HINT, HPRD, IntAct, SIGNOR, SPIKE; PMID 12397177, 14565952, 21673106, 17145710]
- Prkca activates (majority of sources) or inhibits [this gene product] [PhosphoNetworks, PhosphoSite, REACH, SIGNOR, Sparser, iPTMnet, phosphoELM; PMID 12809504, 16537394, 19778940, 21777672]
- Rps6ka1 activates [this gene product] [HPRD, HPRD-phos, PhosphoPoint, PhosphoSite, Wang, iPTMnet, phosphoELM; PMID 10318869, 10753652, 8413226, 12171911]
- Prkcd inhibits [this gene product] [REACH, RLIMS-P, SIGNOR, Sparser, iPTMnet; PMID 15282327, 21777672, 26512955]
- Prkdc activates [this gene product] [BioGRID, HINT, HPRD, HPRD-phos, NetworKIN, PhosphoPoint, PhosphoSite, RLIMS-P, SIGNOR, iPTMnet, phosphoELM; PMID 8407951, 35016035, 17570479]
- Dmpk activates [this gene product] [PhosphoSite, REACH, SIGNOR, Sparser, iPTMnet, phosphoELM; PMID 12809504, 19778940]
- Gata4 (Transcription factor GATA-4) activates [this gene product] [Cui2007, HINT, HPRD, Wang; PMID 11003651, 11158291]
- A0A8I5ZW83 inhibits [this gene product] [SIGNOR; PMID 21673106]
- Prkaca activates [this gene product] [PhosphoSite, SIGNOR, iPTMnet, phosphoELM; PMID 12809504]
- Prkg1 activates [this gene product] [PhosphoSite, SIGNOR, iPTMnet, phosphoELM; PMID 12809504]
- Prrx1 (Paired mesoderm homeobox protein 1) activates [this gene product] [HPRD, SIGNOR; PMID 9334314]
- Src (Proto-oncogene tyrosine-protein kinase Src) acts on [this gene product] [HPRD, PhosphoPoint; PMID 9786846]
- Tcf7 activates [this gene product] [CA1, Cui2007, Wang; PMID 2108863]
- Signalling regulators without a cited paper, each activates [this gene product]: A6HJL6 [Cui2007, Wang]; A6JJR8, Edn1, F7FJ32, Fgr, Mapk11, Nfkb1, Tgfb1, Tnf [Wang]; Cdk5, Mapk8, Stk16 [PhosphoNetworks, Wang]
- Signalling regulators without a cited paper, each inhibits [this gene product]: A6JUS1, Camk4, Vav1 [Wang]
- Signalling regulators without a cited paper, each acts on [this gene product]: Cdc42bpg, Rock1, Rock2 [PhosphoSite, phosphoELM]; Gsk3b [PhosphoSite]; Rps6ka4, Rps6ka6, Rskr [HPRD, PhosphoSite, phosphoELM]; Rps6ka5 [HPRD, PhosphoSite, iPTMnet, phosphoELM]
- [this gene product] induces transcription of [this gene product] [ENCODE-proximal, ExTRI, HOCOMOCO, JASPAR, NTNU.Curated, ReMap, DoRothEA confidence C; PMID 10330138, 10602487, 15531578, 17629633, 8663310, 9218459, 9473329, 9804789]
- Egr1 induces transcription of [this gene product] [ExTRI, NTNU.Curated, PAZAR, DoRothEA confidence D; PMID 10330138, 10602487]
- Ets1 induces transcription of [this gene product] [NTNU.Curated, PAZAR, DoRothEA confidence D; PMID 10330138, 10602487]
- Sp1 (Transcription factor Sp1) induces transcription of [this gene product] [ExTRI, NTNU.Curated; PMID 10330138, 10602487]
- A0A8I5ZMT2 induces transcription of [this gene product] [TRRUST, DoRothEA confidence D; PMID 24344135]
- A0A8I6A306 induces transcription of [this gene product] [GOA; PMID 25526086]
- A6J1K2 induces transcription of [this gene product] [ExTRI, GEREDB, NTNU.Curated; PMID 15591049]
- Atf6 (Cyclic AMP-dependent transcription factor ATF-6 alpha) induces transcription of [this gene product] [RegNetwork, TRED, TRRUST, DoRothEA confidence A; PMID 9271374]
- Elk1 (ETS domain-containing protein Elk-1) induces transcription of [this gene product] [DoRothEA-reviews, ExTRI, FANTOM4, NTNU.Curated, RegNetwork, TRED, TRRUST, DoRothEA confidence A; PMID 15531578]
- Mecp2 (Methyl-CpG-binding protein 2) represses transcription of [this gene product] [GOA; PMID 25722434]
- Nr3c1 represses transcription of [this gene product] [TRRUST, DoRothEA confidence D; PMID 17016446]
- Tbx2 induces transcription of [this gene product] [GEREDB, NTNU.Curated; PMID 15591049]
- Binding partners, no direction known: A0A8I5ZKD8 [Cui2007, Wang]; A0A8I5ZMT2 [HPRD, Lit-BM-17; PMID 11136726, 12061776]; A0A8I6APA0 [HPRD, Lit-BM-17; PMID 9786846]; A0A8I6ASJ8 [BioGRID, DIP, HINT, HPRD, KEGG, Lit-BM-17, Wang; PMID 11406578, 7854423, 11846562, 9271374, 17200232]; A6HDD5 [Cui2007, HPRD, Wang; PMID 8887666]; [this gene product] [BioGRID, HINT, HPRD; PMID 2046671, 2108863, 11406578, 11846562, 7637780, 8083237]; Atf6 [HPRD, Lit-BM-17; PMID 9271374]; Cebpb [BioGRID, HINT, HPRD, Lit-BM-17; PMID 9032301, 10318842, 11500490]; Crebbp [CA1, Cui2007, HPRD, Lit-BM-17, Wang; PMID 9388250, 12622724]; Crip2 [HPRD, SPIKE; PMID 12530967, 16713569]; D4ACX1 [HPRD, SPIKE; PMID 12530967, 16713569]; Elk1 [BioGRID, Cui2007, HINT, HPRD, KEGG, Wang; PMID 9010223, 8083237, 10606656]; Gtf2f1 [BioGRID, DIP, HINT, HPRD, Lit-BM-17; PMID 7854423, 8106390]; Gtf2i [BioGRID, HPRD, InnateDB; PMID 9334314, 9584171, 12082086]; Hnf4a [Cui2007, Wang]; Myod1 [HPRD, Lit-BM-17, SPIKE; PMID 8617811]; Myog [BioGRID, HINT, HPRD, Lit-BM-17, SPIKE; PMID 10082523, 8617811]; Ncor2 [HPRD, Lit-BM-17; PMID 10777532]; Nfya [HPRD, Lit-BM-17; PMID 10571058]; Rasd1 [Cui2007, Wang]; Rxrg [HPRD, Lit-BM-17; PMID 11641790]; Shb [Cui2007, Wang]; Srfbp1 [HINT, HPRD; PMID 15492011, 8083237]

Target: A6JIQ4
Identifier: A6JIQ4